L-threonine biosynthesis in Halomonas huangheensis

Class: Amino-acid biosynthesis. Proteins placed by automatic annotation (unreviewed entries).

Sub-pathway: L-threonine from L-aspartate
Step 1 of 5: aspartate kinase (EC 2.7.2.4). Genes: BJB45_01715 (W1N4L6)
  L-aspartate + ATP = 4-phospho-L-aspartate + ADP [RHEA:23776]
Step 2 of 5: aspartate-semialdehyde dehydrogenase (EC 1.2.1.11). Genes: asd (BJB45_06915, W1N2U2)
  L-aspartate 4-semialdehyde + phosphate + NADP(+) = 4-phospho-L-aspartate + NADPH + H(+) [RHEA:24284]
Step 3 of 5: homoserine dehydrogenase (EC 1.1.1.3). Genes: BJB45_09620 (W1N9N0)
  L-homoserine + NAD(+) = L-aspartate 4-semialdehyde + NADH + H(+) [RHEA:15757]
Step 4 of 5: homoserine kinase (EC 2.7.1.39). Genes: thrB (BJB45_08955, W1N934)
  L-homoserine + ATP = O-phospho-L-homoserine + ADP + H(+) [RHEA:13985]
Step 5 of 5: threonine synthase (EC 4.2.3.1). Genes: BJB45_09625 (W1NBA1)
  O-phospho-L-homoserine + H2O = L-threonine + phosphate [RHEA:10840]
